Amino Acid Metabolism in Cystobacter fuscus DSM 2262
Subsystem of EMBL GEMs Cystobacter fuscus DSM 2262, a genome-scale metabolic model of Cystobacter fuscus DSM 2262. It holds 4 reactions and 8 genes.
The model file names no subsystems; reactions are grouped by the subsystem or pathway that their identifiers have in BiGG, VMH, KEGG or MetaCyc, so a group may be only a fragment of its pathway.

1. L-alanine dehydrogenase, EC 1.4.1.1
   L-Alanine + H2O + NAD+ → H+ + NADH + Ammonium + Pyruvate  (cytosol)
   Genes: WP_002626148.1

2. Phenylacetate-CoA ligase (indoleacetate)
   ATP + CoA + Indole 3 acetate → AMP + Diphosphate + S-2-(indol-3-yl)acetyl-CoA  (cytosol)
   Genes: WP_002621659.1 or WP_043430292.1

3. PUTA3, EC 1.2.1.88
   L-Glutamate 5-semialdehyde + H2O + NAD+ → L-Glutamate + 2 H+ + NADH  (cytosol)
   Genes: WP_002623522.1

4. Ornithine transacetylase, EC 2.3.1.35
   N2-Acetyl-L-ornithine + L-Glutamate ⇌ N-Acetyl-L-glutamate + Ornithine  (cytosol)
   Genes: WP_002622617.1 or WP_002625278.1 or WP_002626060.1 or WP_043430214.1